A KEGG organism pathway
Organism: Rathayibacter sp. VKM Ac-2759 (Prokaryotes > Bacteria > Actinomycetota > Rathayibacter)
The steps and any description are KEGG's general ones. This genome's genes are matched to them by orthology.
Only part of this genome's gene assignments is listed here.

[Genes]
- GSU68_07705: AMP-binding protein [K01897; EC 6.2.1.3]
- GSU68_13470: ABC transporter substrate-binding protein [K01999]
- GSU68_16920: ATP-binding cassette domain-containing protein [K02031]
- GSU68_00545: ABC transporter substrate-binding protein [K02035]
- GSU68_03335: peptide ABC transporter substrate-binding protein [K02035]
- secA (GSU68_12010): preprotein translocase subunit SecA [K03070; EC 7.4.2.8]
- secE (GSU68_04265): preprotein translocase subunit SecE [K03073]
- secG (GSU68_08495): preprotein translocase subunit SecG [K03075]
- secY (GSU68_13655): preprotein translocase subunit SecY [K03076]
- ftsY (GSU68_10045): fused signal recognition particle receptor [K03110]
- yajC (GSU68_08075): preprotein translocase subunit YajC [K03210]
- yidC (GSU68_18320): YidC/Oxa1 family membrane protein insertase [K03217]
- ribD (GSU68_05195): diaminohydroxyphosphoribosylaminopyrimidine deaminase / 5-amino-6-(5-phosphoribosylamino)uracil reductase [K11752; EC 3.5.4.26, 1.1.1.193]

Name of this pathway: Quorum sensing - Rathayibacter sp. VKM Ac-2759
KEGG pathway rath02024
Class: Cellular Processes > Cellular community - prokaryotes
